Organism: Solanum tuberosum
Source: MapMan bin assignment (PLAZA 5.0)

Biosynthesis (19):
LOC102581792, LOC102582924, LOC102583793, LOC102584697, LOC102585516, LOC102585743, LOC102586814, LOC102589573, LOC102596258, LOC102598207, LOC102602881, LOC102603753, LOC107057906, PGSC0003DMG400014071, PGSC0003DMG400016537, PGSC0003DMG400020053, PGSC0003DMG400024137, PGSC0003DMG400036003, PGSC0003DMG400040776

Perception and signal transduction (10):
LOC102579350, LOC102580736, LOC102587893, LOC102589181, LOC102604625, LOC102604924, LOC107059712, PGSC0003DMG400019210, PGSC0003DMG400020243, PGSC0003DMG400028559

Modification and degradation (10):
- GA2OX1 (gibberellin 2-oxidase 1)
- LOC102589828 (feruloyl CoA ortho-hydroxylase 2-like)
- LOC102590239 (cytochrome P450 714A1-like)
- LOC102592482 (cytochrome P450 714C2-like)
- LOC102600034 (gibberellin 2-beta-dioxygenase 1-like)
- LOC102600357 (gibberellin 2-beta-dioxygenase 1-like)
- LOC102603546 (gibberellin 2-beta-dioxygenase-like)
- LOC102605134 (gibberellin 2-beta-dioxygenase 1-like)
- LOC102606452 (gibberellin 2-beta-dioxygenase 2-like)
- PGSC0003DMG400027645

Transport (1):
- LOC102601790 (protein NRT1/ PTR FAMILY 3.1)

MapMan bin: Phytohormone action > gibberellin
Identifier: 11.6
Parent bin: Phytohormone action
Child terms with annotated genes: Phytohormone action > gibberellin > biosynthesis (19); Phytohormone action > gibberellin > perception and signal transduction (10); Phytohormone action > gibberellin > modification and degradation (10); Phytohormone action > gibberellin > transport (1)
